Multi-process regulation > phosphatidylinositol and inositol phosphate system > degradation > myo-inositol-1-phosphate phosphatase
Magnolia biondii, MapMan bin assignment (PLAZA 5.0)

Identifier: 27.5.2.1
Parent bin: Multi-process regulation > phosphatidylinositol and inositol phosphate system > degradation

Genes assigned to this bin (1):
- MBI16_g42315_MAGBIO
